Organism: Solimonas fluminis. Proteins placed by automatic annotation (unreviewed entries).

Sub-pathway: L-threonine from L-aspartate
Step 1 of 5: aspartate kinase (EC 2.7.2.4). Genes: C3942_02440 (A0A2S5TLA9)
  L-aspartate + ATP = 4-phospho-L-aspartate + ADP [RHEA:23776]
Step 2 of 5: aspartate-semialdehyde dehydrogenase (EC 1.2.1.11). Genes: asd (C3942_21235, A0A2S5TAE3), asd (C3942_21250, A0A2S5TAF3)
  L-aspartate 4-semialdehyde + phosphate + NADP(+) = 4-phospho-L-aspartate + NADPH + H(+) [RHEA:24284]
Step 3 of 5: homoserine dehydrogenase (EC 1.1.1.3). Genes: C3942_19275 (A0A2S5TB87)
  L-homoserine + NAD(+) = L-aspartate 4-semialdehyde + NADH + H(+) [RHEA:15757]
Step 4 of 5: homoserine kinase (EC 2.7.1.39). Genes: thrB (C3942_04395, A0A2S5TIW0)
  L-homoserine + ATP = O-phospho-L-homoserine + ADP + H(+) [RHEA:13985]
Step 5 of 5: threonine synthase (EC 4.2.3.1). Genes: C3942_19265 (A0A2S5TBN5)
  O-phospho-L-homoserine + H2O = L-threonine + phosphate [RHEA:10840]

Pathway: L-threonine biosynthesis (amino-acid biosynthesis) in Solimonas fluminis.
